G-protein activation

Organism: Danio rerio
Source: Reactome R-DRE-202040

Inferred computationally, by protein orthology, from the curated human pathway; names of forms and residue numbers follow that pathway's proteins.

Evidence (PubMed): 9218123, 12184727, 15294442

Part of: Opioid Signalling

Steps, following the curated links (steps without a link are placed after those that make their inputs):

Step 1: The receptor:G-protein complex releases GDP
Equation: Opioid:MOR:G protein-GDP complex [plasma membrane] => GDP [cytosol] + Opioid:MOR:G-protein complex [plasma membrane]
Where:
  Opioid:MOR:G protein-GDP complex = complex of Opioid:MOR, G protein-GDP complex
  Opioid:MOR = complex of OPRM1, pomca(237-267)
  G protein-GDP complex = complex of G-protein alpha:GDP, G-protein beta-gamma complex
  G-protein alpha:GDP = complex of GDP, G-protein alpha (q/11/14/15)
  G-protein alpha (q/11/14/15) = any of GNA11 (gna14), GNA14 (gna14a), GNAQ
  G-protein beta-gamma complex = complex of G-protein gamma subunit, GNB
  G-protein gamma subunit = any of GNG3, GNG5, GNG7, GNG8, gngt2a, GNG10, gngt1, GNG12, gng13b
  GNB = any of Homologues of GNB1, gnb3a, gnb4b, gnb5a
  Homologues of GNB1 = any of GNB1 (gnb1a), gnb1b
  Opioid:MOR:G-protein complex = complex of Opioid:MOR, Heterotrimeric G-protein
  Heterotrimeric G-protein = complex of G-protein gamma subunit, G-protein beta subunit, G-protein alpha (q/11/14/15)
  G-protein beta subunit = any of Homologues of GNB1, gnb3a, gnb4b, gnb5a
Evidence (PubMed): 16892066
Leads to: step 2

Step 2: The receptor:G-protein complex binds GTP
Equation: GTP [cytosol] + Opioid:MOR:G-protein complex [plasma membrane] => Opioid:MOR:G protein-GTP complex [plasma membrane]
Catalysed by: G-protein alpha (q/11/14/15) [plasma membrane], GTP binding
Where:
  Opioid:MOR:G protein-GTP complex = complex of Opioid:MOR, G protein-GTP
  G protein-GTP = complex of G protein alpha:GTP complex, G-protein beta-gamma complex
  G protein alpha:GTP complex = complex of GTP, G-protein alpha (q/11/14/15)
Evidence (PubMed): 16892066

Step 3: G-protein alpha subunit is inactivated
Equation: GDP [cytosol] + G protein alpha:GTP complex [plasma membrane] => GTP [cytosol] + G-protein alpha:GDP [plasma membrane]
Catalysed by: G-protein alpha (q/11/14/15) [plasma membrane], GTPase activity (EC 3.6.5.-)
Evidence (PubMed): 7937899, 8073283

Genes (19): A0A8M3ANZ5, gna14, gna14a, gnaq, gnb1a, gnb1b, gnb3a, gnb4b, gnb5a, gng10, gng13b, gng3, gng5, gng7, gng8, gngt1, gngt2a, oprm1, pomca